Chromatin organisation > DNA methylation > RNA-independent DNA methylation > ASI1-AIPP1-EDM2 chromatin silencing regulator complex > component AIPP1/EDM3
Sorghum bicolor, MapMan bin assignment (PLAZA 5.0)

Identifier: 12.5.2.5.2
Parent bin: Chromatin organisation > DNA methylation > RNA-independent DNA methylation > ASI1-AIPP1-EDM2 chromatin silencing regulator complex

Genes assigned to this bin (2):
- LOC8081823 (uncharacterized LOC8081823)
- LOC8076511 (uncharacterized LOC8076511)
